Organism: Mus musculus (translated from human by orthology)

Regulation collected from pathway and interaction resources:
Signalling regulators without a cited paper, each activates [this gene product]: Nek4 [PhosphoNetworks, Wang]
Ar (Androgen receptor) regulates transcription of [this gene product] [HTRIdb; PMID 20610535]
Foxp3 (Forkhead box protein P3) regulates transcription of [this gene product] [HTRIdb; PMID 20554955]
Binding partners, no direction known: Banp [HINT, HuRI, IntAct; PMID 26871637, 31515488, 32296183]; Creb1 [SPIKE; PMID 20936779]; Dazap2 [HuRI, IntAct; PMID 25416956, 32296183]; Hgs [HuRI, IntAct; PMID 25416956, 32296183]; Nfyc [HuRI, SPIKE; PMID 20936779]; Nrf1 [HuRI, IntAct; PMID 27107012, 32296183]; Psip1 [ELM, HINT; PMID 26245978, 29997176]; Qrich1 [HuRI, IntAct; PMID 27107012, 32296183]; Rbpms [HuRI, IntAct; PMID 27107012, 32296183]; Zbtb24 [HuRI, IntAct; PMID 25416956, 32296183]; Zxdc [HuRI, IntAct; PMID 29892012, 32296183]

Target: Pogz
Identifier: Q8BZH4
Protein name: Pogo transposable element with ZNF domain